Lipoprotein biosynthesis (signal peptide cleavage) in Actinomyces graevenitzii C83

Class: Protein modification. Proteins placed by automatic annotation (unreviewed entries).

Other members. Genes: lspA (HMPREF0045_00268, G9PCY9)
